AGORA2 Erysipelatoclostridium ramosum ERR1203924, a genome-scale metabolic model of Erysipelatoclostridium ramosum ERR1203924: subsystems with one or two reactions

1. 4-Nitrophenyl phosphate phosphohydrolase, EC 3.1.3.1, 3.1.3.2, 3.1.3.41
   4-nitrophenyl phosphate(2-) + H2O -> H+ + phosphate + 4-Hydroxynitrobenzene, p-Nitrophenol  (cytosol)
   Genes: ERR1203924.contigs.RAST.CDS.2574 or ERR1203924.contigs.RAST.CDS.2515
Subsystem: Aminobenzoate degradation

1. Acetyl Coenzyme A Acp Transacylase, EC 2.3.1.38
   acyl carrier protein + Acetyl-CoA <-> Acetyl-ACP + CoA  (cytosol)
   Genes: ERR1203924.contigs.RAST.CDS.731 and ERR1203924.contigs.RAST.CDS.736
2. Malonyl Coenzyme A-Acp Transacylase, EC 2.3.1.85
   acyl carrier protein + Malonyl-CoA <-> CoA + Malonyl-[acyl-carrier protein]  (cytosol)
   Genes: ERR1203924.contigs.RAST.CDS.734
Subsystem: Fatty acid oxidation

1. 2 aminoethylphosphonate pyruvate transaminase, EC 2.6.1.37
   (2-Aminoethyl)phosphonate + Pyruvate -> L-alanine + Phosphonoacetaldehyde  (cytosol)
   Genes: ERR1203924.contigs.RAST.CDS.191
Subsystem: Phosphonate and phosphinate metabolism

1. 4-carboxymuconolactone decarboxylase, EC 4.1.1.44
   2-Carboxy-2,5-dihydro-5-oxofuran-2-acetate + H+ -> 5-Oxo-4,5-dihydrofuran-2-acetate + CO2  (cytosol)
   Genes: ERR1203924.contigs.RAST.CDS.2235 or ERR1203924.contigs.RAST.CDS.2205 or ERR1203924.contigs.RAST.CDS.2204
Subsystem: Benzoate degradation

1. Glucose-1-Phosphate Thymidylyltransferase, EC 2.7.7.24
   dTTP + D-Glucose 1-phosphate + H+ -> dTDP-glucose(2-) + Diphosphate  (cytosol)
   Genes: ERR1203924.contigs.RAST.CDS.1341
2. DTDPglucose 4, 6-Dehydratase, EC 4.2.1.46
   dTDP-glucose(2-) -> dTDP-4-dehydro-6-deoxy-alpha-D-glucose(2-) + H2O  (cytosol)
   Genes: ERR1203924.contigs.RAST.CDS.1339 or ERR1203924.contigs.RAST.CDS.2737
Subsystem: Nucleotide sugar metabolism

1. glutamyl-tRNA reductase, EC 1.2.1.70
   L-Glutamyl-tRNA(Glu) + H+ + NADPH -> L-Glutamate 1-semialdehyde + NADP+ + tRNA (Glu)  (cytosol)
   Genes: ERR1203924.contigs.RAST.CDS.1159
2. Glutamyl-tRNA synthetase, EC 6.1.1.17
   ATP + L-glutamate + tRNA (Glu) -> AMP + L-Glutamyl-tRNA(Glu) + Diphosphate  (cytosol)
   Genes: ERR1203924.contigs.RAST.CDS.2175 or ERR1203924.contigs.RAST.CDS.2908
Subsystem: tRNA Charging

1. GTP Cyclohydrolase I, EC 3.5.4.16
   GTP + H2O -> 7,8-dihydroneopterin 3-triphosphate(4-) + Formate + H+  (cytosol)
   Genes: ERR1203924.contigs.RAST.CDS.2653
Subsystem: Tetrahydrobiopterin metabolism

1. Carboxylic Acid Dissociation, EC 4.2.1.1
   CO2 + H2O <-> H+ + Bicarbonate  (cytosol)
   Genes: ERR1203924.contigs.RAST.CDS.2840
Subsystem: Miscellaneous

1. isochorismatase, EC 3.3.2.1
   H2O + Isochorismate -> 2,3-Dihydro-2,3-dihydroxybenzoate + Pyruvate  (cytosol)
   Genes: ERR1203924.contigs.RAST.CDS.3208
Subsystem: Biosynthesis of siderophore group nonribosomal peptides

1. 2-Oxobutanoate formate lyase, EC 2.3.1.54
   2-Oxobutanoate + CoA -> Formate + Propanoyl-CoA  (cytosol)
   Genes: ERR1203924.contigs.RAST.CDS.202 or ERR1203924.contigs.RAST.CDS.1144 or ERR1203924.contigs.RAST.CDS.697 or ERR1203924.contigs.RAST.CDS.641 or ERR1203924.contigs.RAST.CDS.76 or ERR1203924.contigs.RAST.CDS.1391 or ERR1203924.contigs.RAST.CDS.793
2. Propionate kinase, EC 2.7.2.1
   ADP + Propanoyl phosphate <-> ATP + Propionate  (cytosol)
   Genes: ERR1203924.contigs.RAST.CDS.1535 or ERR1203924.contigs.RAST.CDS.1681
Subsystem: Propanoate metabolism

1. phosphonoacetaldehyde hydrolase, EC 3.11.1.1
   H2O + Phosphonoacetaldehyde -> Acetaldehyde + phosphate  (cytosol)
   Genes: ERR1203924.contigs.RAST.CDS.190
Subsystem: Aminophosphonate metabolism

1. Inorganic Diphosphatase, EC 3.6.1.1
   H2O + Diphosphate -> H+ + 2 phosphate  (cytosol)
   Genes: ERR1203924.contigs.RAST.CDS.496 or ERR1203924.contigs.RAST.CDS.2862 or ERR1203924.contigs.RAST.CDS.2164
Subsystem: Oxidative phosphorylation

1. dTDP-4-dehydrorhamnose reductase, reversible, EC 1.1.1.133
   dTDP-4-dehydro-6-deoxy-L-mannose(2-) + H+ + NADPH <-> dTDP-L-rhamnose + NADP+  (cytosol)
   Genes: ERR1203924.contigs.RAST.CDS.3389 or ERR1203924.contigs.RAST.CDS.1230
Subsystem: Lipopolysaccharide biosynthesis

1. hydrogen peroxide reductase (thioredoxin), EC 1.11.1.7
   Hydrogen peroxide + Reduced thioredoxin -> 2 H2O + Oxidized thioredoxin  (cytosol)
   Genes: ERR1203924.contigs.RAST.CDS.3104 or ERR1203924.contigs.RAST.CDS.2974
Subsystem: ROS detoxification

1. Thioredoxin reductase (EC 1.8.1.9)
   H+ + NADPH + Oxidized thioredoxin <-> NADP+ + Reduced thioredoxin  (cytosol)
   Genes: ERR1203924.contigs.RAST.CDS.1164
Subsystem: Sulfur metabolism

1. ATP:(R)-Glycerate 3-Phosphotransferase Ec:2.7.1.31
   ATP + D-glycerate -> 3-Phospho-D-glycerate + ADP + H+  (cytosol)
   Genes: ERR1203924.contigs.RAST.CDS.1703
Subsystem: Unassigned